jasmonic acid biosynthesis

Organism: Camptotheca acuminata
Source: CacuminataCyc enzyme list, placed on PMN pathways by enzyme name (computationally predicted pathway/genome database)

Steps:
1. dioxygen + α-linolenate => 13(S)-HPOTE (EC 1.13.11.12; RXN-1321)
   enzyme: linolenate 13S-lipoxygenase, encoded by CACGENE07257, CACGENE10209, CACGENE10210, CACGENE18019, CACGENE00574, CACGENE19357, CACGENE20482, CACGENE06243
2. 13(S)-HPOTE => H2O + (9Z,13S,15Z)-12,13-epoxyoctadeca-9,11,15-trienoate (EC 4.2.1.92; RXN1F-19)
   enzyme: allene oxide synthase, encoded by CACGENE08238, CACGENE08239, CACGENE01193, CACGENE22118
3. (9Z,13S,15Z)-12,13-epoxyoctadeca-9,11,15-trienoate => 12-oxo-cis-10,15-phytodienoate (EC 5.3.99.6; ALLENE-OXIDE-CYCLASE-RXN)
   enzyme: allene oxide cyclase, encoded by CACGENE17101, CACGENE22118, CACGENE05789, CACGENE25244
4. H+ + NADPH + 12-oxo-cis-10,15-phytodienoate => NADP+ + 3-oxo-2-(cis-2'-pentenyl)-cyclopentane-1-octanoate (EC 1.3.1.42; 12-OXOPHYTODIENOATE-REDUCTASE-RXN)
   enzyme: 12-oxophytodienoate reductase, encoded by CACGENE25721, CACGENE09372, CACGENE26751, CACGENE26752, CACGENE26878, CACGENE26925, CACGENE26989, CACGENE26992, CACGENE19758, CACGENE01947
5. 3-oxo-2-(cis-2'-pentenyl)-cyclopentane-1-octanoate + coenzyme A + ATP => 3-oxo-2-(cis-2'-pentenyl)-cyclopentane-1-octanoyl-CoA + AMP + diphosphate (EC 6.2.1; RXN-10695)
   enzyme: 3-oxo-2-(2'-[Z]-pentenyl)cyclopentane-1-octanoate CoA ligase, encoded by CACGENE07256, CACGENE08405, CACGENE16240, CACGENE00305, CACGENE00309, CACGENE19103, CACGENE19845, CACGENE23950, CACGENE24704
6. 3-oxo-2-(cis-2'-pentenyl)-cyclopentane-1-octanoyl-CoA + dioxygen => 3-oxo-2-(cis-2'-pentenyl)-cyclopentane-1-(E-octa-2-enoyl)-CoA + hydrogen peroxide (EC 1.3.3.6; RXN-10696)
   enzyme: fatty-acyl coenzyme A oxidase, encoded by CACGENE11800, CACGENE13667
7. 3-oxo-2-(cis-2'-pentenyl)-cyclopentane-1-(E-octa-2-enoyl)-CoA + H2O => 3-oxo-2-(cis-2'-pentenyl)-cyclopentane-1-(3R-hydroxyoctanoyl)-CoA (EC 4.2.1.17; RXN-10697)
   no enzyme is linked to this step in the database
8. NAD+ + 3-oxo-2-(cis-2'-pentenyl)-cyclopentane-1-(3R-hydroxyoctanoyl)-CoA => NADH + H+ + 3-oxo-2-(cis-2'-pentenyl)-cyclopentane-1-(3-oxooctanoyl)-CoA (EC 1.1.1.35; RXN-10698)
   no enzyme is linked to this step in the database
9. 3-oxo-2-(cis-2'-pentenyl)-cyclopentane-1-(3-oxooctanoyl)-CoA + coenzyme A => 3-oxo-2-(cis-2'-pentenyl)-cyclopentane-1-hexanoyl-CoA + acetyl-CoA (EC 2.3.1.16; RXN-10699)
   no enzyme is linked to this step in the database
10. 3-oxo-2-(cis-2'-pentenyl)-cyclopentane-1-hexanoyl-CoA + dioxygen => 3-oxo-2-(cis-2'-pentenyl)-cyclopentane-1-(E-hexa-2-enoyl)-CoA + hydrogen peroxide (EC 1.3.3.6; RXN-10706)
   enzyme: fatty-acyl coenzyme A oxidase, encoded by CACGENE11800, CACGENE13667
11. 3-oxo-2-(cis-2'-pentenyl)-cyclopentane-1-(E-hexa-2-enoyl)-CoA + H2O => 3-oxo-2-(cis-2'-pentenyl)-cyclopentane-1-(3R-hydroxyhexanoyl)-CoA (EC 4.2.1.17; RXN-10704)
   no enzyme is linked to this step in the database
12. NAD+ + 3-oxo-2-(cis-2'-pentenyl)-cyclopentane-1-(3R-hydroxyhexanoyl)-CoA => NADH + H+ + 3-oxo-2-(cis-2'-pentenyl)-cyclopentane-1-(3-oxohexanoyl)-CoA (EC 1.1.1.35; RXN-10702)
   no enzyme is linked to this step in the database
13. 3-oxo-2-(cis-2'-pentenyl)-cyclopentane-1-(3-oxohexanoyl)-CoA + coenzyme A => 3-oxo-2-(cis-2'-pentenyl)-cyclopentane-1-butanoyl-CoA + acetyl-CoA (EC 2.3.1.16; RXN-10700)
   no enzyme is linked to this step in the database
14. 3-oxo-2-(cis-2'-pentenyl)-cyclopentane-1-butanoyl-CoA + dioxygen => 3-oxo-2-(cis-2'-pentenyl)-cyclopentane-1-(E-buta-2-enoyl)-CoA + hydrogen peroxide (EC 1.3.3.6; RXN-10707)
   no enzyme is linked to this step in the database
15. 3-oxo-2-(cis-2'-pentenyl)-cyclopentane-1-(E-buta-2-enoyl)-CoA + H2O => 3-oxo-2-(cis-2'-pentenyl)-cyclopentane-1-(3R-hydroxybutanoyl)-CoA (EC 4.2.1.17; RXN-10705)
   no enzyme is linked to this step in the database
16. NAD+ + 3-oxo-2-(cis-2'-pentenyl)-cyclopentane-1-(3R-hydroxybutanoyl)-CoA => NADH + H+ + 3-oxo-2-(cis-2'-pentenyl)-cyclopentane-1-(3-oxobutanoyl)-CoA (EC 1.1.1.35; RXN-10703)
   no enzyme is linked to this step in the database
17. 3-oxo-2-(cis-2'-pentenyl)-cyclopentane-1-(3-oxobutanoyl)-CoA + coenzyme A => (+)-7-epi-jasmonoyl-CoA + acetyl-CoA (EC 2.3.1.16; RXN-10701)
   no enzyme is linked to this step in the database
18. (+)-7-epi-jasmonoyl-CoA + H2O => H+ + (+)-7-epi-jasmonate + coenzyme A (EC 3.1.2.20; RXN-10708)
   no enzyme is linked to this step in the database
19. (+)-7-epi-jasmonate <=> (-)-jasmonate (RXN-745; spontaneous)

Genes (36): CACGENE07257, CACGENE10209, CACGENE10210, CACGENE18019, CACGENE00574, CACGENE19357, CACGENE20482, CACGENE06243, CACGENE08238, CACGENE08239, CACGENE01193, CACGENE22118, CACGENE17101, CACGENE05789, CACGENE25244, CACGENE25721, CACGENE09372, CACGENE26751, CACGENE26752, CACGENE26878, CACGENE26925, CACGENE26989, CACGENE26992, CACGENE19758, CACGENE01947, CACGENE07256, CACGENE08405, CACGENE16240, CACGENE00305, CACGENE00309, CACGENE19103, CACGENE19845, CACGENE23950, CACGENE24704, CACGENE11800, CACGENE13667

Identifier: PWY-735
Synonyms: jasmonate biosynthesis
Pathway class: Jasmonate Biosynthesis; Fatty Acid Derivative Biosynthesis
Evidence in the reference record: computational

Summary (from the reference record of this pathway):
Jasmonic acid (JA), its cyclic precursors and derivatives are collectively referred to as jasmonates (JAs). Jasmonates are important intracellular regulators mediating diverse developmental processes, such as seed germination, flower and fruit development, leaf abscission, and senescence [PMID 11607536]. In addition, jasmonates induce plant defense responses against a group of pathogens [PMID 10066616] and mechanical or herbivorous insect-driven wounding [PMID 1594598]. JA biosynthesis starts with the conversion of linolenate to 12-oxo-phytodienoate (OPDA) in the chloroplast, by sequential actions of lipoxygenase (LOX), allene oxide synthase (AOS) and allene oxide cyclase (AOC). OPDA once formed in the chloroplast needs to be transported into the peroxisome where it is reduced by OPDA reductase to give rise to 3-oxo-2(cis-2'-pentenyl)-cyclopentane-1-octanoate (OPC8). OPC8, in its CoA form, is converted to JA by shortening six carbons from the octanoate side chain via three cycles of beta oxidation. The final steps of JA synthesis is catalyzed by three core enzymes of the beta-oxidation cycle, acyl-CoA oxidase (ACX), multifunctional protein containing 2-trans-enoyl-CoA hydratase and 3-hydroxyacyl-CoA dehydrogenase activities, and 3-ketoacyl-CoA thiolase (KAT). JA biosynthesis is regulated at the transcriptional level. Strong correlation of gene expression of the Arabidopsis OPR3 (At2g06050) with 13-LOX (At1g72520, At1g17420), AOC (At3g25780), AOS (At5g42650) and OPCL1 (At1g20510) was reported in [PMID 16963437].
